Polyketide sugar unit biosynthesis - Microbulbifer aggregans
KEGG pathway micc00523
Organism: Microbulbifer aggregans (Prokaryotes > Bacteria > other Gammaproteobacteria > Microbulbifer)
Derived from the reference map by orthology, which does not show that the pathway is active here.
Class: Metabolism > Metabolism of terpenoids and polyketides

[dTDP-L-Rha biosynthesis, Glc-1P => dTDP-L-Rha (module M00793, complete in this genome)]
1) D-Glucose 1-phosphate => dTDP-glucose. dTTP + D-Glucose 1-phosphate <=> Diphosphate + dTDP-glucose (R02328, EC 2.7.7.24). Catalysed by glucose-1-phosphate thymidylyltransferase: rmlA1_1 (AUP74_01764), rmlA1_2 (AUP74_01796), rmlA1_3 (AUP74_01801).
2) dTDP-glucose => dTDP-4-oxo-6-deoxy-D-glucose. dTDP-glucose <=> dTDP-4-oxo-6-deoxy-D-glucose + H2O (R06513, EC 4.2.1.46). Catalysed by dTDP-glucose 4,6-dehydratase: rffG_1 (AUP74_01753), rffG_2 (AUP74_01763), rffG_3 (AUP74_01800).
3) dTDP-4-oxo-6-deoxy-D-glucose <=> dTDP-4-dehydro-beta-L-rhamnose (R06514, EC 5.1.3.13). Catalysed by dTDP-4-dehydrorhamnose 3,5-epimerase: rmlC (AUP74_01751), rfbC_1 (AUP74_01761), rfbC_2 (AUP74_01802).
4) dTDP-4-dehydro-beta-L-rhamnose => dTDP-L-rhamnose. dTDP-L-rhamnose + NADP+ <=> dTDP-4-dehydro-beta-L-rhamnose + NADPH + H+ (R02777, EC 1.1.1.133). Catalysed by dTDP-4-dehydrorhamnose reductase: rmlD_1 (AUP74_01752), rfbD (AUP74_01414), rmlD_2 (AUP74_01762), rmlD_3 (AUP74_01803).

[Modules complete in this genome]
  dTDP-L-Rha biosynthesis, Glc-1P => dTDP-L-Rha (M00793)
